Oxidoreductases: acting on the CH-OH group of donors (EC 1.1) in the metabolic network rhea_AQUAE of Aquifex aeolicus (strain VF5)

- histidinol dehydrogenase: L-histidine + 2 NADH + 3 H(+) <=> L-histidinol + 2 NAD(+) + H2O [generic compartment 1]. Genes: aq_782. EC 1.1.1.23
- shikimate dehydrogenase (NADP(+)): NADP(+) + shikimate <=> NADPH + H(+) + 3-dehydroshikimate [generic compartment 1]. Genes: aq_901. EC 1.1.1.25
- 4-hydroxythreonine-4-phosphate dehydrogenase: 3-amino-2-oxopropyl phosphate + NADH + CO2 <=> NAD(+) + 4-(phosphooxy)-L-threonine [generic compartment 1]. Genes: aq_852. EC 1.1.1.262
- 2,5-diamino-6-(ribosylamino)-4(3H)-pyrimidinone 5'-phosphate reductase: 2,5-diamino-6-(1-D-ribitylamino)pyrimidin-4(3H)-one 5'-phosphate + NAD(+) <=> 2,5-diamino-6-hydroxy-4-(5-phosphoribosylamino)-pyrimidine + NADH + H(+) [generic compartment 1]. Genes: aq_436. EC 1.1.1.302
- 2,5-diamino-6-(ribosylamino)-4(3H)-pyrimidinone 5'-phosphate reductase: 2,5-diamino-6-(1-D-ribitylamino)pyrimidin-4(3H)-one 5'-phosphate + NADP(+) <=> 2,5-diamino-6-hydroxy-4-(5-phosphoribosylamino)-pyrimidine + NADPH + H(+) [generic compartment 1]. Genes: aq_436. EC 1.1.1.302
- 3-isopropylmalate dehydrogenase: NADH + CO2 + 4-methyl-2-oxopentanoate <=> NAD(+) + (2R,3S)-3-isopropylmalate [generic compartment 1]. Genes: aq_244. EC 1.1.1.85
- ketol-acid reductoisomerase (NADP(+)): (2R,3R)-2,3-dihydroxy-3-methylpentanoate + NADP(+) <=> NADPH + H(+) + (S)-2-ethyl-2-hydroxy-3-oxobutanoate [generic compartment 1]. Genes: aq_1245. EC 1.1.1.86
- 1-deoxy-D-xylulose-5-phosphate reductoisomerase: NADP(+) + 2-C-methyl-D-erythritol 4-phosphate <=> NADPH + H(+) + 1-deoxy-D-xylulose 5-phosphate [generic compartment 1]. Genes: aq_404. EC 1.1.1.267
- 3-oxoacyl-[acyl-carrier-protein] reductase: a 3-oxoacyl-[ACP] + NADPH <=> a (3R)-hydroxyacyl-[ACP] + NADP(+) [generic compartment 1]. Genes: aq_1716. EC 1.1.1.100
- ketol-acid reductoisomerase (NADP(+)): (2S)-2-acetolactate + NADPH + H(+) <=> NADP(+) + (2R)-2,3-dihydroxy-3-methylbutanoate [generic compartment 1]. Genes: aq_1245. EC 1.1.1.86
- IMP dehydrogenase: IMP + NAD(+) + H2O <=> XMP + NADH + H(+) [generic compartment 1]. Genes: aq_2023. EC 1.1.1.205
- isocitrate dehydrogenase (NADP(+)): NADP(+) + D-threo-isocitrate <=> 2-oxoglutarate + NADPH + CO2 [generic compartment 1]. Genes: aq_1512. EC 1.1.1.42
- (S)-malate dehydrogenase (NAD(+), oxaloacetate-forming): NADH + H(+) + oxaloacetate <=> (S)-malate + NAD(+) [generic compartment 1]. Genes: aq_1782 or aq_1665. EC 1.1.1.37
- 5-amino-6-(5-phosphoribosylamino)uracil reductase: 5-amino-6-(5-phospho-D-ribitylamino)uracil + NADP(+) <=> 5-amino-6-(5-phospho-D-ribosylamino)uracil + NADPH + H(+) [generic compartment 1]. Genes: aq_138. EC 1.1.1.193
- glycerol-3-phosphate dehydrogenase [NAD(P)(+)]: NADH + H(+) + dihydroxyacetone phosphate <=> NAD(+) + sn-glycerol 3-phosphate [generic compartment 1]. Genes: aq_1634. EC 1.1.1.94
- 2-dehydropantoate 2-reductase: NADP(+) + (R)-pantoate <=> NADPH + H(+) + 2-dehydropantoate [generic compartment 1]. Genes: aq_1727. EC 1.1.1.169
- glycerol-3-phosphate dehydrogenase [NAD(P)(+)]: NADP(+) + sn-glycerol 3-phosphate <=> NADPH + H(+) + dihydroxyacetone phosphate [generic compartment 1]. Genes: aq_1634. EC 1.1.1.94
